Pathway: Aminoacyl-tRNA biosynthesis - Paenibacillus cellulosilyticus
KEGG pathway pcel00970
Organism: Paenibacillus cellulosilyticus (Prokaryotes > Bacteria > Bacilli > Paenibacillus)
Projected from a reference pathway through KEGG orthologs, so not all of it need apply to this organism.
Class: Genetic Information Processing > Translation

## Reactions
- L-Tyrosine => L-Tyrosyl-tRNA(Tyr). ATP + L-Tyrosine + tRNA(Tyr) <=> AMP + Diphosphate + L-Tyrosyl-tRNA(Tyr) (R02918, EC 6.1.1.1). Catalysed by tyrosyl-tRNA synthetase: HUB94_00405, HUB94_28520.
- L-Alanine => L-Alanyl-tRNA. ATP + L-Alanine + tRNA(Ala) <=> AMP + Diphosphate + L-Alanyl-tRNA (R03038, EC 6.1.1.7). Catalysed by alanyl-tRNA synthetase: alaS (HUB94_02330).
- L-Arginine => L-Arginyl-tRNA(Arg). ATP + L-Arginine + tRNA(Arg) <=> AMP + Diphosphate + L-Arginyl-tRNA(Arg) (R03646, EC 6.1.1.19). Catalysed by arginyl-tRNA synthetase: HUB94_03470, argS (HUB94_10335).
- L-Asparagine => L-Asparaginyl-tRNA(Asn). ATP + L-Asparagine + tRNA(Asn) <=> AMP + Diphosphate + L-Asparaginyl-tRNA(Asn) (R03648, EC 6.1.1.22). Catalysed by asparaginyl-tRNA synthetase: asnS (HUB94_14270).
- L-Asparaginyl-tRNA(Asn) => L-Aspartyl-tRNA(Asn). L-Asparaginyl-tRNA(Asn) + L-Glutamate + Orthophosphate + ADP <=> L-Aspartyl-tRNA(Asn) + L-Glutamine + ATP + H2O (R04212, EC 6.3.5.6). Catalysed by aspartyl-tRNA(Asn)/glutamyl-tRNA(Gln) amidotransferase subunit A: gatA (HUB94_23315); aspartyl-tRNA(Asn)/glutamyl-tRNA(Gln) amidotransferase subunit B: gatB (HUB94_23310); aspartyl-tRNA(Asn)/glutamyl-tRNA(Gln) amidotransferase subunit C: gatC (HUB94_23320).
- L-Cysteine => L-Cysteinyl-tRNA(Cys). ATP + L-Cysteine + tRNA(Cys) <=> AMP + Diphosphate + L-Cysteinyl-tRNA(Cys) (R03650, EC 6.1.1.16). Catalysed by cysteinyl-tRNA synthetase: HUB94_26520.
- L-Glutamate => L-Glutamyl-tRNA(Gln). ATP + L-Glutamate + tRNA(Gln) <=> AMP + Diphosphate + L-Glutamyl-tRNA(Gln) (R03651, EC 6.1.1.24). Catalysed by nondiscriminating glutamyl-tRNA synthetase: HUB94_26530.
- L-Glutamine => Glutaminyl-tRNA. ATP + L-Glutamine + tRNA(Gln) <=> AMP + Diphosphate + Glutaminyl-tRNA (R03652, EC 6.1.1.18). Catalysed by glutaminyl-tRNA synthetase: HUB94_27695, HUB94_10370.
- Glutaminyl-tRNA => L-Glutamyl-tRNA(Gln). Glutaminyl-tRNA + L-Glutamate + Orthophosphate + ADP <=> L-Glutamyl-tRNA(Gln) + L-Glutamine + ATP + H2O (R03905, EC 6.3.5.7). Catalysed by aspartyl-tRNA(Asn)/glutamyl-tRNA(Gln) amidotransferase subunit A: gatA; aspartyl-tRNA(Asn)/glutamyl-tRNA(Gln) amidotransferase subunit B: gatB; aspartyl-tRNA(Asn)/glutamyl-tRNA(Gln) amidotransferase subunit C: gatC.
- Glycine => Glycyl-tRNA(Gly). ATP + Glycine + tRNA(Gly) <=> AMP + Diphosphate + Glycyl-tRNA(Gly) (R03654, EC 6.1.1.14). Catalysed by glycyl-tRNA synthetase alpha chain: glyQ (HUB94_01620); glycyl-tRNA synthetase beta chain: HUB94_01615.
- L-Histidine => L-Histidyl-tRNA(His). ATP + L-Histidine + tRNA(His) <=> AMP + Diphosphate + L-Histidyl-tRNA(His) (R03655, EC 6.1.1.21). Catalysed by histidyl-tRNA synthetase: HUB94_19255, hisS (HUB94_08555).
- L-Isoleucine => L-Isoleucyl-tRNA(Ile). ATP + L-Isoleucine + tRNA(Ile) <=> AMP + Diphosphate + L-Isoleucyl-tRNA(Ile) (R03656, EC 6.1.1.5). Catalysed by isoleucyl-tRNA synthetase: HUB94_01285.
- L-Leucine => L-Leucyl-tRNA. ATP + L-Leucine + tRNA(Leu) <=> AMP + Diphosphate + L-Leucyl-tRNA (R03657, EC 6.1.1.4). Catalysed by leucyl-tRNA synthetase: HUB94_01940.
- L-Lysine => L-Lysyl-tRNA. ATP + L-Lysine + tRNA(Lys) <=> AMP + Diphosphate + L-Lysyl-tRNA (R03658, EC 6.1.1.6). Catalysed by lysyl-tRNA synthetase, class II: lysS (HUB94_30060).
- L-Methionine => L-Methionyl-tRNA. ATP + L-Methionine + tRNA(Met) <=> AMP + Diphosphate + L-Methionyl-tRNA (R03659, EC 6.1.1.10). Catalysed by methionyl-tRNA synthetase: metG (HUB94_13375).
- L-Methionyl-tRNA + 10-Formyltetrahydrofolate <=> Tetrahydrofolate + N-Formylmethionyl-tRNA (R03940, EC 2.1.2.9). Catalysed by methionyl-tRNA formyltransferase: HUB94_00605.
- L-Phenylalanine => L-Phenylalanyl-tRNA(Phe). ATP + L-Phenylalanine + tRNA(Phe) <=> AMP + Diphosphate + L-Phenylalanyl-tRNA(Phe) (R03660, EC 6.1.1.20). Catalysed by phenylalanyl-tRNA synthetase alpha chain: pheS (HUB94_08285); phenylalanyl-tRNA synthetase beta chain: HUB94_08290.
- L-Proline => L-Prolyl-tRNA(Pro). ATP + L-Proline + tRNA(Pro) <=> AMP + Diphosphate + L-Prolyl-tRNA(Pro) (R03661, EC 6.1.1.15). Catalysed by prolyl-tRNA synthetase: HUB94_18565, HUB94_24650.
- L-Serine => L-Seryl-tRNA(Ser). ATP + L-Serine + tRNA(Ser) <=> AMP + Diphosphate + L-Seryl-tRNA(Ser) (R03662, EC 6.1.1.11). Catalysed by seryl-tRNA synthetase: serS (HUB94_25265), serS (HUB94_30370).
- L-Threonine => L-Threonyl-tRNA(Thr). ATP + L-Threonine + tRNA(Thr) <=> AMP + Diphosphate + L-Threonyl-tRNA(Thr) (R03663, EC 6.1.1.3). Catalysed by threonyl-tRNA synthetase: thrS (HUB94_21220), thrS (HUB94_28260).
- L-Tryptophan => L-Tryptophanyl-tRNA(Trp). ATP + L-Tryptophan + tRNA(Trp) <=> AMP + Diphosphate + L-Tryptophanyl-tRNA(Trp) (R03664, EC 6.1.1.2). Catalysed by tryptophanyl-tRNA synthetase: trpS (HUB94_07890).
- L-Valine => L-Valyl-tRNA(Val). ATP + L-Valine + tRNA(Val) <=> AMP + Diphosphate + L-Valyl-tRNA(Val) (R03665, EC 6.1.1.9). Catalysed by valyl-tRNA synthetase: HUB94_19515.
- L-Aspartate => L-Aspartyl-tRNA(Asp). tRNA(Asp) + L-Aspartate + ATP <=> L-Aspartyl-tRNA(Asp) + Diphosphate + AMP (R05577, EC 6.1.1.12). Catalysed by aspartyl-tRNA synthetase: aspS (HUB94_19250).
- L-Glutamate => L-Glutamyl-tRNA(Glu). tRNA(Glu) + L-Glutamate + ATP <=> L-Glutamyl-tRNA(Glu) + Diphosphate + AMP (R05578, EC 6.1.1.17, 6.1.1.24). Catalysed by glutamyl-tRNA synthetase: gluQRS (HUB94_18190); nondiscriminating glutamyl-tRNA synthetase: HUB94_26530.
- L-Serine => L-Seryl-tRNA(Sec). ATP + L-Serine + tRNA(Sec) <=> AMP + Diphosphate + L-Seryl-tRNA(Sec) (R08218, EC 6.1.1.11). Catalysed by seryl-tRNA synthetase: serS.

## Other genes on the map
- HUB94_06855: tRNA-Ala [K14218]
- HUB94_23250: tRNA-Ala [K14218]
- HUB94_25995: tRNA-Ala [K14218]
- HUB94_26180: tRNA-Ala [K14218]
- HUB94_26645: tRNA-Ala [K14218]
- HUB94_29550: tRNA-Ala [K14218]
- HUB94_30685: tRNA-Ala [K14218]
- HUB94_06920: tRNA-Arg [K14219]
- HUB94_25915: tRNA-Arg [K14219]
- HUB94_26105: tRNA-Arg [K14219]
- HUB94_26125: tRNA-Arg [K14219]
- HUB94_30740: tRNA-Arg [K14219]
- HUB94_19620: tRNA-Arg [K14219]
- HUB94_06860: tRNA-Asn [K14220]
- HUB94_07475: tRNA-Asn [K14220]
- HUB94_23240: tRNA-Asn [K14220]
- HUB94_25990: tRNA-Asn [K14220]
- HUB94_26170: tRNA-Asn [K14220]
- HUB94_30690: tRNA-Asn [K14220]
- HUB94_03575: tRNA-Asp [K14221]
- HUB94_06885: tRNA-Asp [K14221]
- HUB94_17370: tRNA-Asp [K14221]
- HUB94_23215: tRNA-Asp [K14221]
- HUB94_25970: tRNA-Asp [K14221]
- HUB94_30710: tRNA-Asp [K14221]
- HUB94_23175: tRNA-Cys [K14222]
- HUB94_25920: tRNA-Cys [K14222]
- HUB94_06895: tRNA-Gln [K14223]
- HUB94_23185: tRNA-Gln [K14223]
- HUB94_25940: tRNA-Gln [K14223]
- HUB94_26150: tRNA-Gln [K14223]
- HUB94_06870: tRNA-Glu [K14224]
- HUB94_07485: tRNA-Glu [K14224]
- HUB94_07545: tRNA-Glu [K14224]
- HUB94_23230: tRNA-Glu [K14224]
- HUB94_25980: tRNA-Glu [K14224]
- HUB94_26160: tRNA-Glu [K14224]
- HUB94_30695: tRNA-Glu [K14224]
- HUB94_26115: tRNA-Gly [K14225]
- HUB94_06915: tRNA-Gly [K14225]
- HUB94_23180: tRNA-Gly [K14225]
- HUB94_25925: tRNA-Gly [K14225]
- HUB94_26110: tRNA-Gly [K14225]
- HUB94_26130: tRNA-Gly [K14225]
- HUB94_30735: tRNA-Gly [K14225]
- HUB94_06890: tRNA-His [K14226]
- HUB94_23190: tRNA-His [K14226]
- HUB94_25945: tRNA-His [K14226]
- HUB94_23255: tRNA-Ile [K14227]
- HUB94_26000: tRNA-Ile [K14227]
- HUB94_26185: tRNA-Ile [K14227]
- HUB94_29545: tRNA-Ile [K14227]
- HUB94_30680: tRNA-Ile [K14227]
- HUB94_01170: tRNA-Leu [K14228]
- HUB94_06910: tRNA-Leu [K14228]
- HUB94_12820: tRNA-Leu [K14228]
- HUB94_12835: tRNA-Leu [K14228]
- HUB94_25930: tRNA-Leu [K14228]
- HUB94_30730: tRNA-Leu [K14228]
- HUB94_26140: tRNA-Leu [K14228]
- HUB94_07495: tRNA-Leu [K14228]
- HUB94_03590: tRNA-Lys [K14229]
- HUB94_06900: tRNA-Lys [K14229]
- HUB94_07490: tRNA-Lys [K14229]
- HUB94_25935: tRNA-Lys [K14229]
- HUB94_26145: tRNA-Lys [K14229]
- HUB94_30720: tRNA-Lys [K14229]
- HUB94_06880: tRNA-Met [K14230]
- HUB94_07550: tRNA-Met [K14230]
- HUB94_23220: tRNA-Met [K14230]
- HUB94_30705: tRNA-Met [K14230]
- HUB94_01175: tRNA-Ile [K14230]
- HUB94_03565: tRNA-Met [K14230]
- HUB94_17375: tRNA-Met [K14230]
- HUB94_03580: tRNA-Phe [K14231]
- HUB94_23210: tRNA-Phe [K14231]
- HUB94_25965: tRNA-Phe [K14231]
- HUB94_06925: tRNA-Pro [K14232]
- HUB94_25910: tRNA-Pro [K14232]
- HUB94_26120: tRNA-Pro [K14232]
- HUB94_30745: tRNA-Pro [K14232]
- HUB94_30375: tRNA-Ser [K14233]
- HUB94_29410: tRNA-Ser [K14233]
- HUB94_05385: tRNA-Thr [K14234]
- HUB94_20715: tRNA-Thr [K14234]
- HUB94_26165: tRNA-Thr [K14234]
- HUB94_12665: tRNA-Thr [K14234]
- HUB94_17365: tRNA-Thr [K14234]
- HUB94_23205: tRNA-Thr [K14234]
- HUB94_25960: tRNA-Thr [K14234]
- HUB94_30715: tRNA-Thr [K14234]
- HUB94_23195: tRNA-Trp [K14235]
- HUB94_25950: tRNA-Trp [K14235]
- HUB94_03570: tRNA-Val [K14237]
- HUB94_06875: tRNA-Val [K14237]
- HUB94_23225: tRNA-Val [K14237]
- HUB94_25975: tRNA-Val [K14237]
- HUB94_26155: tRNA-Val [K14237]
- HUB94_30700: tRNA-Val [K14237]
